EMBL GEMs Nocardia otitidiscaviarum NBRC 14405: Oxidative Phosphorylation
Organism: Nocardia otitidiscaviarum NBRC 14405
20 reactions and 43 genes.
The model file names no subsystems; reactions are grouped by the subsystem or pathway that their identifiers have in BiGG, VMH, KEGG or MetaCyc, so a group may be only a fragment of its pathway.

1. Cytochrome oxidase bd (ubiquinol-8: 2 protons)
   2 H+ [cytosol] + 0.5 O2 [cytosol] + Ubiquinol-8 [cytosol] → H2O [cytosol] + Ubiquinone-8 [cytosol] + 2 H+ [extracellular space]
   Genes: WP_039809289.1 and cydB [WP_039809291_1] and WP_039809293.1 and WP_063821428.1

2. Formate dehydrogenase (quinone-8: 2 protons), EC 1.2.2.1
   Formate [cytosol] + 3 H+ [cytosol] + Ubiquinone-8 [cytosol] → CO2 [cytosol] + Ubiquinol-8 [cytosol] + 2 H+ [extracellular space]
   Genes: WP_039817874.1

3. Glucose dehydrogenase (ubiquinone-8 as acceptor) (periplasm)
   Ubiquinone-8 [cytosol] + D-Glucose [periplasm] + H2O [periplasm] → Ubiquinol-8 [cytosol] + D-Gluconate [periplasm] + H+ [periplasm]
   Genes: WP_081592603.1

4. L-Lactate dehydrogenase (ubiquinone), EC 1.1.2.3
   L-Lactate + Ubiquinone-8 → Pyruvate + Ubiquinol-8  (cytosol)
   Genes: WP_039808583.1

5. Pyruvate oxidase
   H2O + Pyruvate + Ubiquinone-8 → Acetate + CO2 + Ubiquinol-8  (cytosol)
   Genes: WP_039816243.1

6. NADH dehydrogenase (ubiquinone-8 )
   H+ + NADH + Ubiquinone-8 → NAD+ + Ubiquinol-8  (cytosol)
   Genes: WP_039813825.1 or FOH10_RS22095 [WP_039816247_1] or WP_051037183.1

7. NADH dehydrogenase (demethylmenaquinone-8 & 0 protons)
   2-Demethylmenaquinone 8 + H+ + NADH → 2-Demethylmenaquinol 8 + NAD+  (cytosol)
   Genes: WP_039813825.1 or FOH10_RS22095 [WP_039816247_1]

8. NADPH Quinone Reductase (Ubiquinone-8)
   H+ + NADPH + Ubiquinone-8 → NADP+ + Ubiquinol-8  (cytosol)
   Genes: WP_039814211.1 or WP_039815108.1 or WP_051037862.1

9. NADPH Quinone Reductase (2-Demethylmenaquinone-8)
   2-Demethylmenaquinone 8 + H+ + NADPH → 2-Demethylmenaquinol 8 + NADP+  (cytosol)
   Genes: WP_039814211.1

10. NAD transhydrogenase, EC 1.6.1.3
   NAD+ + NADPH → NADH + NADP+  (cytosol)
   Genes: FOH10_RS17840 [WP_039815321_1] or (FOH10_RS25365 [WP_029925713_1] and WP_039810503.1 and WP_039810505.1)

11. Nitrate reductase (Ubiquinol-8)
   2 H+ [cytosol] + Nitrate [cytosol] + Ubiquinol-8 [cytosol] → H2O [cytosol] + Nitrite [cytosol] + Ubiquinone-8 [cytosol] + 2 H+ [extracellular space]
   Genes: WP_039816556.1 and WP_039818971.1 and WP_039818973.1 and WP_051038170.1

12. Nitrite Reductase (NADH), EC 1.7.1.4
   5 H+ + 3 NADH + Nitrite → 2 H2O + 3 NAD+ + Ammonium  (cytosol)
   Genes: (WP_039811323.1 and WP_039813986.1) or (WP_039816579.1 and WP_039816581.1 and WP_039819348.1)

13. QRr
   H+ + NADPH + Ubiquinone → NADP+ + Ubiquinol  (cytosol)
   Genes: WP_039808581.1

14. Thioredoxin reductase (NADPH), EC 1.8.1.9
   H+ + NADPH + Oxidized thioredoxin → NADP+ + Reduced thioredoxin  (cytosol)
   Genes: trxA [WP_029929033_1] or trxB [WP_039808114_1] or WP_039811218.1 or WP_039814116.1 or WP_081592420.1 or WP_081592776.1 or WP_085996530.1

15. CYO1a
   2 H+ [cytosol] + 2 Ferricytochrome c [cytosol] + Ubiquinol [cytosol] → 2 H+ [extracellular space] + 2 Ferrocytochrome c C42H53FeN8O6S2 [cytosol] + Ubiquinone [cytosol]
   Genes: WP_029929374.1 and WP_039812245.1 and qcrA [WP_085996383_1]

16. CYO1b
   0.5 O2 + 2 Ferrocytochrome c C42H53FeN8O6S2 → H2O + 2 Ferricytochrome c  (cytosol)
   Genes: ctaE [WP_029929373_1] and WP_051037085.1 and WP_051037870.1 and FOH10_RS16785 [WP_085996436_1]

17. L-Lactate dehydrogenase (menaquinone), EC 1.1.2.3
   L-Lactate + Menaquinone 8 → Menaquinol 8 + Pyruvate  (cytosol)
   Genes: WP_039808583.1

18. Nitrate reductase (Menaquinol-8)
   2 H+ [cytosol] + Menaquinol 8 [cytosol] + Nitrate [cytosol] → H2O [cytosol] + Menaquinone 8 [cytosol] + Nitrite [cytosol] + 2 H+ [extracellular space]
   Genes: WP_039816556.1 and WP_039818971.1 and WP_039818973.1 and WP_051038170.1

19. NADH dehydrogenase (menaquinone-8 & 0 protons)
   H+ + Menaquinone 8 + NADH → Menaquinol 8 + NAD+  (cytosol)
   Genes: WP_039813825.1 or FOH10_RS22095 [WP_039816247_1] or WP_039817100.1

20. NADPH Quinone Reductase (Menaquinone-8)
   H+ + Menaquinone 8 + NADPH → Menaquinol 8 + NADP+  (cytosol)
   Genes: WP_039814211.1 or WP_039817100.1

Genes: WP_029929374.1, WP_039812245.1, qcrA, ctaE, WP_051037085.1, WP_051037870.1, FOH10_RS16785, WP_039809289.1, cydB, WP_039809293.1, WP_063821428.1, WP_039817874.1, WP_081592603.1, WP_039808583.1, WP_039813825.1, FOH10_RS22095, WP_039817100.1, WP_051037183.1, WP_039814211.1, WP_039815108.1, WP_051037862.1, FOH10_RS17840, FOH10_RS25365, WP_039810503.1, WP_039810505.1, WP_039816556.1, WP_039818971.1, WP_039818973.1, WP_051038170.1, WP_039811323.1, WP_039813986.1, WP_039816579.1, WP_039816581.1, WP_039819348.1, WP_039816243.1, WP_039808581.1, trxA, trxB, WP_039811218.1, WP_039814116.1, WP_081592420.1, WP_081592776.1, WP_085996530.1